Target: MYL10
Organism: Homo sapiens
Evidence: text mining, prediction, high-throughput screens or automatic expansion of pathway diagrams; not curated as such by hand
Identifier: Q9BUA6
Protein name: Myosin regulatory light chain 10

Text-mined or predicted regulation:
- Transcription factors without a cited paper, each regulates transcription of MYL10: ADNP, HSF1, MYOD1, NR2F1, TP73, VDR, ZNF143, ZNF92 [ReMap, DoRothEA confidence D]; CEBPA [HOCOMOCO, PAZAR, DoRothEA confidence C]; CTCF, E2F1, EGR1, ESR1, FOXA1, GATA3, HNF4A, MITF, STAT1, TFAP2C, ZNF263 [PAZAR, DoRothEA confidence D]